# Protein homeostasis > proteolysis > serine-type peptidase activities > chloroplast Clp-type protease complex > chaperone component ClpD

Organism: Medicago truncatula
Source: MapMan bin assignment (PLAZA 5.0)

Genes assigned to this bin (1):
- Medtr3g098310

Identifier: 19.4.2.9.5
Parent bin: Protein homeostasis > proteolysis > serine-type peptidase activities > chloroplast Clp-type protease complex
